Enzyme classification > EC_1 oxidoreductases > EC_1.13 oxidoreductase acting on single donor with incorporation of molecular oxygen (oxygenase)
Ceratophyllum demersum, MapMan bin assignment (PLAZA 5.0)

Identifier: 50.1.12
Parent bin: Enzyme classification > EC_1 oxidoreductases

Genes assigned to this bin (7):
CDE10G1331, CDE02G1929, CDE02G2215, CDE07G1790, CDE10G0414, CDE10G0084, CDE02G1373
